Heme biosynthesis in Brevibacillus brevis NBRC 100599

Genome GCF_000010165.1 (Bacilli); 12 of 14 orthologous groups present.

- GlnS, Glutamyl-tRNA synthetase (COG0008; EC 6.1.1.17): BBR47_RS01220 (WP_012683964.1, 488 aa), BBR47_RS27745 (WP_015893717.1, 555 aa)
  tRNA(Glu) + L-glutamate + ATP = L-glutamyl-tRNA(Glu) + AMP + diphosphate
- HemA, Glutamyl-tRNA reductase (COG0373; EC 1.2.1.70): BBR47_RS09305 (WP_012685521.1, 454 aa)
  (S)-4-amino-5-oxopentanoate + tRNA(Glu) + NADP(+) = L-glutamyl-tRNA(Glu) + NADPH + H(+)
- HemL, Glutamate-1-semialdehyde aminotransferase (COG0001; EC 5.4.3.8): BBR47_RS05565 (WP_012684781.1, 428 aa), BBR47_RS09330 (WP_012685526.1, 429 aa), BBR47_RS16415 (WP_041749471.1, 5190 aa)
  (S)-4-amino-5-oxopentanoate = 5-aminolevulinate
- HemB, Delta-aminolevulinic acid dehydratase (porphobilinogen synthase) (COG0113; EC 4.2.1.24): BBR47_RS09325 (WP_012685525.1, 324 aa)
  2 5-aminolevulinate = porphobilinogen + 2 H2O + H(+)
- HemC, Porphobilinogen deaminase (COG0181; EC 2.5.1.61): BBR47_RS09315 (WP_012685523.1, 309 aa)
  4 porphobilinogen + H2O = hydroxymethylbilane + 4 NH4(+)
- HemD, Uroporphyrinogen-III synthase (COG1587; EC 4.2.1.75): BBR47_RS09320 (WP_012685524.1, 270 aa), BBR47_RS21420 (WP_015892511.1, 492 aa)
  hydroxymethylbilane = uroporphyrinogen III + H2O
- HemE, Uroporphyrinogen-III decarboxylase (COG0407; EC 4.1.1.37): BBR47_RS09370 (WP_012685534.1, 345 aa)
  uroporphyrinogen III + 4 H(+) = coproporphyrinogen III + 4 CO2
- HemN, Coproporphyrinogen III oxidase, SAM-dependent (COG0635; EC 1.3.98.3): BBR47_RS09730 (WP_012685603.1, 507 aa), BBR47_RS10425 (WP_041749360.1, 380 aa)
  coproporphyrinogen III + 2 S-adenosyl-L-methionine = protoporphyrinogen IX + 2 5'-deoxyadenosine + 2 L-methionine + 2 CO2
- FldA, Protoporphyrinogen IX dehydrogenase (menaquionone) (COG0716; EC 1.3.5.3): BBR47_RS19565 (WP_007723194.1, 146 aa)
  protoporphyrinogen IX + 3 a quinone = protoporphyrin IX + 3 a quinol
- HemY, Protoporphyrinogen IX oxidase (COG1232; EC 1.3.3.4): BBR47_RS09380 (WP_012685536.1, 469 aa)
  protoporphyrinogen IX + 3 O2 = protoporphyrin IX + 3 H2O2
- HemH, Protoheme ferro-lyase (ferrochelatase) (COG0276; EC 4.99.1.1): BBR47_RS04480 (WP_012684566.1, 307 aa), BBR47_RS09375 (WP_012685535.1, 310 aa)
- CysG2, Siroheme synthase (precorrin-2 oxidase/ferrochelatase domain) (COG1648; EC 1.3.1.76): BBR47_RS06665 (WP_012684986.1, 211 aa)
  precorrin-2 + NAD(+) = sirohydrochlorin + NADH + 2 H(+)
Not found in this genome: HemF (COG0408), HemJ (COG1981)
